Organism: Oceanisphaera psychrotolerans. Proteins placed by automatic annotation (unreviewed entries).

Sub-pathway: protoheme from protoporphyrin-IX
Step 1 of 1: protoporphyrin ferrochelatase (EC 4.98.1.1); coproporphyrin ferrochelatase (EC 4.99.1.9). Genes: hemH (BFR47_15870, A0A1J4QBR9)
  heme b + 2 H(+) = protoporphyrin IX + Fe(2+) [RHEA:22584]
  Fe-coproporphyrin III + 2 H(+) = coproporphyrin III + Fe(2+) [RHEA:49572]

Not placed at a step:
Other members. Genes: BFR47_08215 (A0A1J4QJY1)

Pathway: protoheme biosynthesis (porphyrin-containing compound metabolism) in Oceanisphaera psychrotolerans.
